L-histidine degradation into L-glutamate in Mucilaginibacter gotjawali

Class: Amino-acid degradation. Proteins placed by automatic annotation (unreviewed entries).

Sub-pathway: N-formimidoyl-L-glutamate from L-histidine
Step 1 of 3: histidine ammonia-lyase (EC 4.3.1.3). Genes: FHS11_001467 (A0A839SDT6)
  L-histidine = trans-urocanate + NH4(+) [RHEA:21232]
Step 2 of 3: urocanate hydratase (EC 4.2.1.49). Genes: hutU (FHS11_001466, A0A839SEH7)
  4-imidazolone-5-propanoate = trans-urocanate + H2O [RHEA:13101]

Not placed at a step:
Other members. Genes: FHS11_001464 (A0A839SET6)
